Lipoprotein biosynthesis (signal peptide cleavage) in Mycobacterium szulgai

Class: Protein modification. Proteins placed by automatic annotation (unreviewed entries).

Other members. Genes: lspA (AWC27_12950, A0A1X2DNL1)
